Cnr2
Organism: Rattus norvegicus (translated from human by orthology)
Identifier: Q9QZN9
Protein name: Cannabinoid receptor 2

Regulation collected from pathway and interaction resources:
Mlkl inhibits Cnr2 [SIGNOR; PMID 10400664, 36448459]
A0A3B0IT73 acts on Cnr2 [CellTalkDB, HuRI; PMID 32103204]
A6HHI8 acts on Cnr2 [CellTalkDB, HuRI; PMID 32103204]
A6IWH5 acts on Cnr2 [Kinexus; PMID 10400664]
A0A0G2JSI8 regulates transcription of Cnr2 [HTRIdb; PMID 20610535]
Esr2 regulates transcription of Cnr2 [PAZAR; PMID 21235772]
Trim28 (Transcription intermediary factor 1-beta) regulates transcription of Cnr2 [PAZAR; PMID 17542650]
Phosphorylation at Ser352 by Mlkl [SIGNOR; PMID 10400664]; A6IWH5 [KEA; PMID 10400664]